Organism: Homo sapiens
Evidence: text mining, prediction, high-throughput screens or automatic expansion of pathway diagrams; not curated as such by hand

Text-mined or predicted regulation:
Transcription factors without a cited paper, each regulates transcription of [this gene product]: CEBPA, CTCF, ESR1, ETS1, FOXA1, FOXP1, GATA3, HNF4A, MITF, PRDM14, TFAP2C [PAZAR, DoRothEA confidence D]; SOX2 [ARACNe-GTEx, PAZAR, DoRothEA confidence D]

Target: PLEKHB1
Identifier: Q9UF11
Protein name: Pleckstrin homology domain-containing family B member 1